One subsystem of 131111.13 (emmamglass/Bacterial_Pathogens_GENRE_Database), a genome-scale metabolic model of Schaalia turicensis: 13 reactions and 13 genes.
The model file names no subsystems; reactions are grouped by the subsystem or pathway that their identifiers have in BiGG, VMH, KEGG or MetaCyc, so a group may be only a fragment of its pathway.
Gene identifiers with a prefix, such as soo:FBF35_08280, appear to be sequence matches in KEGG and can belong to other species.

1. CTP:D-Tagatose 6-phosphate 1-phosphotransferase, EC 2.7.1.11
   CTP + D-Tagatose 6-phosphate ⇌ CDP + D-Tagatose 1,6-biphosphate + H+  (cytosol)
   Genes: soo:FBF35_08280

2. ITP:D-Tagatose 6-phosphate 1-phosphotransferase, EC 2.7.1.11
   ITP + D-Tagatose 6-phosphate ⇌ IDP + H+ + D-Tagatose 1,6-biphosphate  (cytosol)
   Genes: soo:FBF35_08280

3. UTP:D-Tagatose 6-phosphate 1-phosphotransferase, EC 2.7.1.11
   UTP + D-Tagatose 6-phosphate ⇌ UDP + H+ + D-Tagatose 1,6-biphosphate  (cytosol)
   Genes: soo:FBF35_08280

4. ATP:D-tagatose-6-phosphate 1-phosphotransferase, EC 2.7.1.11, 2.7.1.144, 2.7.1.56
   ATP + D-Tagatose 6-phosphate ⇌ ADP + H+ + D-Tagatose 1,6-biphosphate  (cytosol)
   Genes: soo:FBF35_08280

5. Sucrose Alpha-Glucohydrolase, EC 3.2.1.10, 3.2.1.20, 3.2.1.26
   Sucrose + H2O ⇌ D-Fructose + ALPHA-D-GLUCOSE  (cytosol)
   Genes: tpy:CQ11_05555 or acq:AM609_07580 or soo:FBF35_02355

6. Stachyose Fructohydrolase, EC 3.2.1.26
   Stachyose + H2O ⇌ Manninotriose + D-Fructose  (cytosol)
   Genes: soo:FBF35_02355

7. Raffinose Fructohydrolase, EC 3.2.1.26
   Melitose + H2O ⇌ Melibiose + D-Fructose  (cytosol)
   Genes: soo:FBF35_02355

8. Lactose galactohydrolase, EC 3.2.1.108
   beta-Lactose + H2O ⇌ beta D-Galactose + ALPHA-D-GLUCOSE  (cytosol)
   Genes: alus:STSP2_02529

9. Galactan Galactohydrolase, EC 3.2.1.145, 3.2.1.23
   H2O → beta D-Galactose  (cytosol)
   Genes: avc:NCTC10951_01456 or alus:STSP2_02529 or arh:AHiyo8_44430

10. 4-epimerase, EC 5.1.3.2
   UDP-glucose ⇌ UDP-galactose  (cytosol)
   Genes: amy:ADJ76_05295 or amy:ADJ76_01305 or cai:Caci_0994

11. UDPglucose:alpha-D-galactose-1-phosphate uridylyltransferase, EC 2.7.7.12
   D-Galactose 1-phosphate + UDP-glucose ⇌ Glucose-1-phosphate + UDP-galactose  (cytosol)
   Genes: tna:CTN_1679

12. UDP-D-galactopyranose furanomutase, EC 5.4.99.9
   UDP-galactose ⇌ UDP-D-galacto-1,4-furanose  (cytosol)
   Genes: soo:FBF35_04500

13. Galactose Oxidase, EC 1.1.3.9
   Galactose + H2O + O2 → H2O2 + D-Galactonate + H+  (cytosol)
   Genes: pbh:AAW51_0804

Subsystem: Galactose metabolism